L-valine biosynthesis in Bondarzewia mesenterica

Class: Amino-acid biosynthesis. Proteins placed by automatic annotation (unreviewed entries).

Sub-pathway: L-valine from pyruvate
Step 1 of 4: acetolactate synthase (EC 2.2.1.6). Genes: EW146_g547 (A0A4S4M6L3)
  2 pyruvate + H(+) = (2S)-2-acetolactate + CO2 [RHEA:25249]
Step 3 of 4: dihydroxy-acid dehydratase (EC 4.2.1.9). Genes: EW146_g1175 (A0A4S4M4J1)
  (2R,3R)-2,3-dihydroxy-3-methylpentanoate = (S)-3-methyl-2-oxopentanoate + H2O [RHEA:27694]
  (2R)-2,3-dihydroxy-3-methylbutanoate = 3-methyl-2-oxobutanoate + H2O [RHEA:24809]

Not placed at a step:
Other members. Genes: EW146_g1497 (A0A4S4M3M6), EW146_g953 (A0A4S4M793), EW146_g647 (A0A4S4M7R9)
